# RNA processing > organelle machinery > pre-RNA splicing

Organism: Solanum lycopersicum
Source: MapMan bin assignment (MapMan store resource 539)

RNA processing > organelle machinery > pre-RNA splicing > plastidial RNA splicing (34):
LOC101244612, LOC101244922, LOC101246211, LOC101246924, LOC101247645, LOC101247961, LOC101248094, LOC101248463, LOC101249357, LOC101252524, LOC101253278, LOC101253437, LOC101254358, LOC101260010, LOC101260616, LOC101262164, LOC101263704, LOC101263737, LOC101264983, LOC101265696, LOC101265922, LOC101268344, matK, Solyc00g500048, Solyc00g500131,
Solyc00g500201, Solyc00g500295, Solyc00g500330, Solyc02g087250, Solyc03g025700, Solyc04g009730, Solyc04g080110, Solyc07g005570, Solyc09g009400

RNA processing > organelle machinery > pre-RNA splicing > mitochondrial RNA splicing (27):
- LOC101244110 (nuclear intron maturase 4, mitochondrial)
- LOC101244229 (pentatricopeptide repeat-containing protein)
- LOC101246392 (peptidyl-tRNA hydrolase, mitochondrial)
- LOC101248321 (MITOCHONDRIAL TRANSLATION FACTOR1-like)
- LOC101249660 (DEAD-box ATP-dependent RNA helicase 53, mitochondrial)
- LOC101252542 (protein WHAT'S THIS FACTOR 9, mitochondrial)
- LOC101254025 (uncharacterized CRM domain-containing protein At3g25440, chloroplastic)
- LOC101254165 (uncharacterized LOC101254165)
- LOC101258245 (pentatricopeptide repeat-containing protein At1g51965, mitochondrial)
- LOC101258685 (nuclear intron maturase 2, mitochondrial)
- LOC101258700 (uncharacterized CRM domain-containing protein At3g25440, chloroplastic)
- LOC101259825 (pentatricopeptide repeat-containing protein At1g74900, mitochondrial)
- LOC101260904 (uncharacterized CRM domain-containing protein At3g25440, chloroplastic)
- LOC101262328 (CRM-domain containing factor CFM9, mitochondrial)
- LOC101264455 (DExH-box ATP-dependent RNA helicase DExH3)
- LOC101264923 (pentatricopeptide repeat-containing protein At3g61360)
- LOC101267448 (CRS2-associated factor 1)
- Solyc01g112025
- Solyc03g033520
- Solyc05g051340
- Solyc07g042970
- Solyc07g064490
- Solyc11g017050
- Solyc11g068470
- Solyc12g006320
- Solyc12g043100
- yp_009430467.1

Identifier: 16.6.1
Parent bin: RNA processing > organelle machinery
Child terms with annotated genes: RNA processing > organelle machinery > pre-RNA splicing > plastidial RNA splicing (34); RNA processing > organelle machinery > pre-RNA splicing > mitochondrial RNA splicing (27)
